Photosynthesis > photophosphorylation > chlororespiration > NADH dehydrogenase-like (NDH) complex > lumen subcomplex L > component PnsL4
Elaeis guineensis, MapMan bin assignment (PLAZA 5.0)

Identifier: 1.1.8.1.4.4
Parent bin: Photosynthesis > photophosphorylation > chlororespiration > NADH dehydrogenase-like (NDH) complex > lumen subcomplex L

Genes assigned to this bin (1):
- p5.00_sc00049_p0065
